Organism: Chunga burmeisteri. Proteins placed by automatic annotation (unreviewed entries).

Sub-pathway: hypotaurine from L-cysteine
Step 1 of 2: cysteine dioxygenase (EC 1.13.11.20). Genes: Cdo1 (CHUBUR_R07232, A0A7K5GN01)
  L-cysteine + O2 = 3-sulfino-L-alanine + H(+) [RHEA:20441]

Pathway: taurine biosynthesis (organosulfur biosynthesis) in Chunga burmeisteri.
